# Glutathione metabolism - Dyadobacter chenwenxiniae
KEGG pathway dcn00480
Organism: Dyadobacter chenwenxiniae (Prokaryotes > Bacteria > Bacteroidota > Dyadobacter)
Genes are placed on KEGG's reference pathway by orthology. The organism may not use every step.
Class: Metabolism > Metabolism of other amino acids

[Reactions]
* L-Glutamate => gamma-L-Glutamyl-L-cysteine. ATP + L-Glutamate + L-Cysteine <=> ADP + Orthophosphate + gamma-L-Glutamyl-L-cysteine (R00894, EC 6.3.2.2). Catalysed by glutamate---cysteine ligase / carboxylate-amine ligase: MUK70_08780.
* 5-Oxoproline => L-Glutamate. ATP + 5-Oxoproline + 2 H2O <=> ADP + Orthophosphate + L-Glutamate (R00251, EC 3.5.2.9). Catalysed by 5-oxoprolinase (ATP-hydrolysing): MUK70_20680.
* Glutathione => Glutathione disulfide. Hydrogen peroxide + 2 Glutathione <=> Glutathione disulfide + 2 H2O (R00274, EC 1.11.1.9). Catalysed by glutathione peroxidase: MUK70_29590.
* Glutathione => Cys-Gly + L-Glutamate. Glutathione + H2O <=> Cys-Gly + L-Glutamate (R00494, EC 3.4.19.13). Catalysed by gamma-glutamyltranspeptidase / glutathione hydrolase: MUK70_14930, ggt (MUK70_22860).
* Cys-Gly => Glycine + L-Cysteine. Cys-Gly + H2O <=> L-Cysteine + Glycine (R00899, EC 3.4.11.1, 3.4.11.2). Catalysed by leucyl aminopeptidase: MUK70_28710; aminopeptidase N: MUK70_03255, MUK70_17360.
* Glutathione + L-Amino acid => (5-L-Glutamyl)-L-amino acid + Cys-Gly. Glutathione + L-Amino acid <=> Cys-Gly + (5-L-Glutamyl)-L-amino acid (R01262, EC 2.3.2.2). Catalysed by gamma-glutamyltranspeptidase / glutathione hydrolase: MUK70_14930, ggt.
* R-S-Glutathione => R-S-Cysteinylglycine + L-Glutamate. R-S-Glutathione + H2O <=> R-S-Cysteinylglycine + L-Glutamate (R03916, EC 2.3.2.2). Catalysed by gamma-glutamyltranspeptidase / glutathione hydrolase: MUK70_14930, ggt.
* R-S-Cysteinylglycine => S-Substituted L-cysteine + Glycine. R-S-Cysteinylglycine + H2O <=> S-Substituted L-cysteine + Glycine (R04951, EC 3.4.11.1, 3.4.11.2). Catalysed by leucyl aminopeptidase: MUK70_28710; aminopeptidase N: MUK70_03255, MUK70_17360.
* NADP+ => NADPH. Isocitrate + NADP+ <=> 2-Oxoglutarate + CO2 + NADPH + H+ (R00267, EC 1.1.1.42). Catalysed by isocitrate dehydrogenase: MUK70_23935.
* NADP+ => NADPH. 6-Phospho-D-gluconate + NADP+ <=> D-Ribulose 5-phosphate + CO2 + NADPH + H+ (R01528, EC 1.1.1.44). Catalysed by 6-phosphogluconate dehydrogenase: gndA (MUK70_15760).
* NADP+ => NADPH. beta-D-Glucose 6-phosphate + NADP+ <=> D-Glucono-1,5-lactone 6-phosphate + NADPH + H+ (R02736, EC 1.1.1.363, 1.1.1.49). Catalysed by glucose-6-phosphate 1-dehydrogenase: zwf (MUK70_15755).
